16S rRNA modification in Opitutus terrae PB90-1

Genome GCF_000019965.1 (Verrucomicrobiota); 8 of 16 orthologous groups present.

- RsmA, 16S rRNA A1518 and A1519 N6-dimethyltransferase RsmA/KsgA/DIM1 (COG0030; EC 2.1.1.182): OTER_RS17960 (WP_012376361.1, 277 aa)
- RsmB, 16S rRNA C967 or C1407 C5-methylase, RsmB/RsmF family (COG0144; EC 2.1.1.176): OTER_RS10575 (WP_012374911.1, 425 aa), OTER_RS20355 (WP_012376833.1, 488 aa), OTER_RS24475 (WP_012376649.1, 451 aa)
- RsmD, 16S rRNA G966 N2-methylase RsmD (COG0742; EC 2.1.1.171): OTER_RS03455 (WP_012373510.1, 192 aa)
- RsmE, 16S rRNA U1498 N3-methylase RsmE (COG1385; EC 2.1.1.193): OTER_RS00245 (WP_012372876.1, 251 aa), OTER_RS03450 (WP_158305351.1, 238 aa)
- RmsH, 16S rRNA C1402 N4-methylase RsmH (COG0275; EC 2.1.1.199): OTER_RS13310 (WP_044891770.1, 318 aa)
- RsmI, 16S rRNA C1402 (ribose-2'-O) methylase RsmI (COG0313; EC 2.1.1.198): OTER_RS15270 (WP_012375825.1, 242 aa)
- RsuA, 16S rRNA U516 or 23S rRNA U2605 pseudouridylate synthase RsuA (COG1187; EC 5.4.99.19): OTER_RS03680 (WP_012373555.1, 237 aa), OTER_RS19155 (WP_012376595.1, 266 aa), OTER_RS19240 (WP_012376612.1, 188 aa)
- YbeY, 16S rRNA maturation RNase YbeY (COG0319): OTER_RS12760 (WP_012375336.1, 177 aa)
Not found in this genome: RsmC (COG2813), RsmG (COG0357), RimM (COG0806), IMP4 (COG2136), Nop10 (COG2260), Tsr3 (COG2042), GAR1 (COG3277), RlmE (COG0293)
